Acarbose and validamycin biosynthesis - Horticoccus luteus
KEGG pathway ole00525
Organism: Horticoccus luteus (Prokaryotes > Bacteria > Verrucomicrobiota > Horticoccus)
The steps and any description are KEGG's general ones. This genome's genes are matched to them by orthology.
Class: Metabolism > Biosynthesis of other secondary metabolites

Reactions
D-Glucose 1-phosphate => dTDP-glucose. dTTP + D-Glucose 1-phosphate <=> Diphosphate + dTDP-glucose (R02328, EC 2.7.7.24). Catalysed by glucose-1-phosphate thymidylyltransferase: rfbA (K0B96_09415).
dTDP-glucose => dTDP-4-oxo-6-deoxy-D-glucose. dTDP-glucose <=> dTDP-4-oxo-6-deoxy-D-glucose + H2O (R06513, EC 4.2.1.46). Catalysed by dTDP-glucose 4,6-dehydratase: rfbB (K0B96_09410).
